Organism: Triticum turgidum
Source: MapMan bin assignment (PLAZA 5.0)

Genes assigned to this bin (2):
- TRITD6Av1G064690
- TRITD6Bv1G071750

MapMan bin: Protein homeostasis > ubiquitin-proteasome system > membrane-associated protein degradation > ER-associated protein degradation (ERAD) > delivery to proteasome > ubiquitin shuttling factor (DDI1)
Identifier: 19.2.4.2.4.2
Parent bin: Protein homeostasis > ubiquitin-proteasome system > membrane-associated protein degradation > ER-associated protein degradation (ERAD) > delivery to proteasome
